Transport, extracellular in Pseudomonas aeruginosa PA7
Subsystem of AGORA2 Pseudomonas aeruginosa PA7, a genome-scale metabolic model of Pseudomonas aeruginosa PA7, version 2.01. It holds 4 reactions and 2 genes.
Reactions are grouped by the subsystem they have in other AGORA2 strains.

- N(alpha)-Benzyloxycarbonyl-L-leucine [extracellular] <-> N(alpha)-Benzyloxycarbonyl-L-leucine [periplasm]. N(alpha)-Benzyloxycarbonyl-L-leucine diffusion extracellular to periplasm, no gene assigned.
- Benzamide [extracellular] <-> Benzamide [periplasm]. Benzamide diffusion extracellular to periplasm, no gene assigned.
- H+ + NADH + 2 Nitric oxide -> H2O + Nitrous oxide + NAD+ in the cytoplasm. NADH:flavorubredoxin oxidoreductase (EC 1.7.1.14), encoded by PSPA7_RS02970 or PSPA7_RS02975.
- Toluene [extracellular] <-> Toluene [periplasm]. Toluene diffusion extracellular to periplasm, no gene assigned.

Genes: PSPA7_RS02970, PSPA7_RS02975